NAD Metabolism in Luteimonas abyssi XH031
Subsystem of EMBL GEMs Luteimonas abyssi XH031, a genome-scale metabolic model of Luteimonas abyssi XH031. It holds 4 reactions and 3 genes.
The model file names no subsystems; reactions are grouped by the subsystem or pathway that their identifiers have in BiGG, VMH, KEGG or MetaCyc, so a group may be only a fragment of its pathway.

1. Nicotinate-mononucleotide adenylyltransferase (NADS2), EC 6.3.5.1
   ATP + Deamino-NAD+ + L-Glutamine + H2O → AMP + L-Glutamate + H+ + Nicotinamide adenine dinucleotide + Diphosphate  (cytosol)
   Genes: WP_058835502.1

2. Nicotinamide ribonucleotide phosphohydrolase (NMNHYD), EC 3.1.3.5
   H2O + NMN → Phosphate + N Ribosylnicotinamide C11H15N2O5  (cytosol)
   Genes: WP_058834744.1 or WP_058835507.1

3. Nucleotide phosphatase (NP1), EC 2.4.2.1
   H+ + Nicotinate + Alpha-D-Ribose 1-phosphate → Phosphate + Nicotinate D-ribonucleoside  (cytosol)

4. Nicotinate D-ribonucleotide synthase (ATP) (NICRNS), EC 2.7.1.173
   ATP + Nicotinate D-ribonucleoside → ADP + H+ + Nicotinate D-ribonucleotide  (cytosol)
   Genes: WP_058834744.1 or WP_058835507.1

Genes: WP_058835502.1, WP_058834744.1, WP_058835507.1